D-ribose degradation in Agrobacterium tomkonis CFBP 6623

Class: Carbohydrate metabolism. Proteins placed by automatic annotation (unreviewed entries).

Sub-pathway: D-ribose 5-phosphate from beta-D-ribopyranose
Step 2 of 2: ribokinase (EC 2.7.1.15). Genes: rbsK (AGR3A_Cc420315, A0A1S7QEY3)
  D-ribose + ATP = D-ribose 5-phosphate + ADP + H(+) [RHEA:13697]
